A KEGG organism pathway
Organism: Bufo bufo (common toad) (Eukaryotes > Animals > Amphibians > Anura)
The steps and any description are KEGG's general ones. This genome's genes are matched to them by orthology.

Reaction sequence 1 (genes listed for only part of it):
1) Heparan sulfate <=> (GlcA)2 (GlcN)1 (GlcNAc)1 (LIdoA)1 (S)4. Heparan sulfate + H2O <=> Heparan sulfate + G13034 (R07811, EC 3.2.1.166, 3.2.1.-). Catalysed by heparanase: HPSE (120989721); heparanase 2: HPSE2 (121004786).
2) (GlcA)2 (GlcN)1 (GlcNAc)1 (LIdoA)1 (S)4 => (GlcA)2 (GlcN)1 (GlcNAc)1 (LIdoA)1 (S)3. G13034 + H2O <=> G13035 + Sulfate (R07812, EC 3.1.6.13). Catalysed by iduronate 2-sulfatase: IDS (120977745).
3) (GlcA)2 (GlcN)1 (GlcNAc)1 (LIdoA)1 (S)3 => (GlcA)2 (GlcN)1 (GlcNAc)1 (S)3. G13035 + H2O <=> G13036 + L-Iduronic acid (R07813, EC 3.2.1.76). Catalysed by L-iduronidase: IDUA (120989740).
4) (GlcA)2 (GlcN)1 (GlcNAc)1 (S)3 => (GlcA)2 (GlcN)1 (GlcNAc)1 (S)2. G13036 + H2O <=> G13037 + Sulfate (R07814, EC 3.10.1.1). Catalysed by N-sulfoglucosamine sulfohydrolase: SGSH (121003353).
5) (GlcA)2 (GlcN)1 (GlcNAc)1 (S)2 => (GlcA)2 (GlcNAc)2 (S)2. Acetyl-CoA + G13037 <=> CoA + G13038 (R07815, EC 2.3.1.78). Catalysed by heparan-alpha-glucosaminide N-acetyltransferase: HGSNAT (120989664), 121004622.
6) (GlcA)2 (GlcNAc)2 (S)2 => (GlcA)2 (GlcNAc)1 (S)2. G13038 + H2O <=> G13039 + N-Acetyl-D-glucosamine (R07816, EC 3.2.1.50). Catalysed by alpha-N-acetylglucosaminidase: NAGLU (121004322).
7) (GlcA)2 (GlcNAc)1 (S)2 => (GlcA)2 (GlcNAc)1 (S)1. Reaction R07817. No gene is listed for this step.
8) (GlcA)2 (GlcNAc)1 (S)1 => (GlcA)1 (GlcNAc)1 (S)1. G13040 + H2O <=> G09660 + D-Glucuronate (R07818, EC 3.2.1.31). Catalysed by beta-glucuronidase: GUSB (120995517).
9) (GlcA)1 (GlcNAc)1 (S)1 => (GlcA)1 (GlcNAc)1. G09660 + H2O <=> G02632 + Sulfate (R07819, EC 3.1.6.14). Catalysed by N-acetylglucosamine-6-sulfatase: GNS (120980306).

Reaction sequence 2 (genes listed for only part of it):
1) Dermatan sulfate => (GalNAc)2 (GlcA)1 (LIdoA)1 (S)3. Reaction R07820. No gene is listed for this step.
2) (GalNAc)2 (GlcA)1 (LIdoA)1 (S)3 => (GalNAc)2 (GlcA)1 (LIdoA)1 (S)2. G13041 + H2O <=> G13042 + Sulfate (R07821, EC 3.1.6.13). Catalysed by iduronate 2-sulfatase: IDS.
3) (GalNAc)2 (GlcA)1 (LIdoA)1 (S)2 => (GalNAc)2 (GlcA)1 (S)2. G13042 + H2O <=> G12336 + L-Iduronic acid (R07822, EC 3.2.1.76). Catalysed by L-iduronidase: IDUA.
4) (GalNAc)2 (GlcA)1 (S)2 => (GalNAc)2 (GlcA)1 (S)1. G12336 + H2O <=> G13043 + Sulfate (R07823, EC 3.1.6.12). Catalysed by arylsulfatase B: ARSB (120992416).
5) (GalNAc)2 (GlcA)1 (S)1 => DWA-2. G13043 + H2O <=> DWA-2 + N-Acetylgalactosamine (R07824, EC 3.2.1.35). Catalysed by hyaluronoglucosaminidase: HYAL2 (120979665), 120979669, HYAL4 (120981997), 120985762.

Reaction sequence 3 (genes listed for only part of it):
1) Keratan sulfate => (Gal)2 (GlcNAc)2 (S)3. Reaction R07805. No gene is listed for this step.
2) (Gal)2 (GlcNAc)2 (S)3 => (Gal)2 (GlcNAc)2 (S)2. G01945 + H2O <=> G01977 + Sulfate (R07806, EC 3.1.6.4). Catalysed by N-acetylgalactosamine-6-sulfatase: GALNS (120980190).
3) (Gal)2 (GlcNAc)2 (S)2 => (Gal)1 (GlcNAc)2 (S)2. Reaction R07807. No gene is listed for this step.
4) (Gal)1 (GlcNAc)2 (S)2 => (Gal)1 (GlcNAc)2 (S)1. G13073 + H2O <=> G13074 + Sulfate (R07808, EC 3.1.6.14). Catalysed by N-acetylglucosamine-6-sulfatase: GNS.
5) (Gal)1 (GlcNAc)2 (S)1 => (Gal)1 (GlcNAc)1 (S)1. G13074 + H2O <=> G01391 + N-Acetyl-D-glucosamine (R07809, EC 3.2.1.52). Catalysed by hexosaminidase: 120992453, 120992454.
  Alternative to steps 4-5: (Gal)1 (GlcNAc)2 (S)2 => (Gal)1 (GlcNAc)1 (S)1. G13073 + H2O <=> G01391 + N-Acetyl-D-glucosamine 6-sulfate (R07810, EC 3.2.1.52). Catalysed by hexosaminidase: 120992453, 120992454.

Further reactions:
  (GalNAc)2 (GlcA)1 (S)2 => DWA-2. G12336 + H2O <=> DWA-2 + N-Acetylgalactosamine 4-sulfate (R07825, EC 3.2.1.35). Catalysed by hyaluronoglucosaminidase: HYAL2, 120979669, HYAL4, 120985762.
  Hyaluronic acid => (GlcA)2 (GlcNAc)2. Hyaluronic acid + H2O <=> Hyaluronic acid + G00526 (R10905, EC 3.2.1.35). Catalysed by hyaluronoglucosaminidase: HYAL2, 120979669, HYAL4, 120985762.
  (GlcA)2 (GlcNAc)2 => (GlcA)1 (GlcNAc)2. G00526 + H2O <=> G00711 + D-Glucuronate (R10830, EC 3.2.1.31). Catalysed by beta-glucuronidase: GUSB.

This pathway is Glycosaminoglycan degradation - Bufo bufo (common toad).
KEGG pathway bbuf00531
Class: Metabolism > Glycan biosynthesis and metabolism

Modules complete in this genome:
  Dermatan sulfate degradation (M00076)
  Chondroitin sulfate degradation (M00077)
  Heparan sulfate degradation (M00078)
